A KEGG organism pathway
Organism: Candidatus Nitrosotenuis sp. DW1 (Prokaryotes > Archaea > Nitrososphaerota > Nitrosotenuis)
The steps and any description are KEGG's general ones. This genome's genes are matched to them by orthology.

Reactions
Cys-Gly => Glycine + L-Cysteine. Cys-Gly + H2O <=> L-Cysteine + Glycine (R00899, EC 3.4.11.1). Catalysed by leucyl aminopeptidase: DSQ19_08610.
R-S-Cysteinylglycine => S-Substituted L-cysteine + Glycine. R-S-Cysteinylglycine + H2O <=> S-Substituted L-cysteine + Glycine (R04951, EC 3.4.11.1). Catalysed by leucyl aminopeptidase: DSQ19_08610.
Putrescine => Spermidine. S-Adenosylmethioninamine + Putrescine <=> 5'-Methylthioadenosine + Spermidine (R01920, EC 2.5.1.16). Catalysed by spermidine synthase: DSQ19_06480.
Cadaverine => Aminopropylcadaverine. S-Adenosylmethioninamine + Cadaverine <=> 5'-Methylthioadenosine + Aminopropylcadaverine (R08359, EC 2.5.1.16). Catalysed by spermidine synthase: DSQ19_06480.

The pathway described above: Glutathione metabolism - Candidatus Nitrosotenuis sp. DW1
KEGG pathway niu00480
Class: Metabolism > Metabolism of other amino acids
